A KEGG organism pathway
Organism: Micromonospora cathayae (Prokaryotes > Bacteria > Actinomycetota > Micromonospora)
Projected from a reference pathway through KEGG orthologs, so not all of it need apply to this organism.
Only part of this genome's gene assignments is listed here.

[Reactions]
2,5-Diamino-6-(5-phospho-D-ribosylamino)pyrimidin-4(3H)-one => 5-Amino-6-(5'-phosphoribosylamino)uracil. 2,5-Diamino-6-(5-phospho-D-ribosylamino)pyrimidin-4(3H)-one + H2O <=> 5-Amino-6-(5'-phosphoribosylamino)uracil + Ammonia (R03459, EC 3.5.4.26). Catalysed by diaminohydroxyphosphoribosylaminopyrimidine deaminase / 5-amino-6-(5-phosphoribosylamino)uracil reductase: ribD (PVK37_17790).
5-Amino-6-(5'-phosphoribosylamino)uracil => 5-Amino-6-(5'-phospho-D-ribitylamino)uracil. 5-Amino-6-(5'-phospho-D-ribitylamino)uracil + NADP+ <=> 5-Amino-6-(5'-phosphoribosylamino)uracil + NADPH + H+ (R03458, EC 1.1.1.193). Catalysed by diaminohydroxyphosphoribosylaminopyrimidine deaminase / 5-amino-6-(5-phosphoribosylamino)uracil reductase: ribD.
5-Amino-6-(1-D-ribitylamino)uracil + L-3,4-Dihydroxybutan-2-one 4-phosphate => 6,7-Dimethyl-8-(D-ribityl)lumazine. 5-Amino-6-(1-D-ribitylamino)uracil + L-3,4-Dihydroxybutan-2-one 4-phosphate <=> 6,7-Dimethyl-8-(D-ribityl)lumazine + 2 H2O + Orthophosphate (R04457, EC 2.5.1.78). Catalysed by 6,7-dimethyl-8-ribityllumazine synthase: ribH (PVK37_17810).

This pathway is Riboflavin metabolism - Micromonospora cathayae.
KEGG pathway mcay00740
Class: Metabolism > Metabolism of cofactors and vitamins

[Modules complete in this genome]
Riboflavin biosynthesis, plants and bacteria, GTP => riboflavin/FMN/FAD (M00125)
